A KEGG organism pathway
Organism: Aerococcus christensenii (Prokaryotes > Bacteria > Bacilli > Aerococcus)
Projected from a reference pathway through KEGG orthologs, so not all of it need apply to this organism.

## Reaction sequence 1
(1) Tetrahydrofolate <=> 5,10-Methylenetetrahydrofolate. 5,10-Methylenetetrahydrofolate + Glycine + H2O <=> Tetrahydrofolate + L-Serine (R00945, EC 2.1.2.1). Catalysed by glycine hydroxymethyltransferase: glyA (AWM71_07600).
(2) 5,10-Methylenetetrahydrofolate <=> 5,10-Methenyltetrahydrofolate. 5,10-Methylenetetrahydrofolate + NADP+ <=> 5,10-Methenyltetrahydrofolate + NADPH (R01220, EC 1.5.1.5). Catalysed by methylenetetrahydrofolate dehydrogenase (NADP+) / methenyltetrahydrofolate cyclohydrolase: AWM71_00285.
(3) 5,10-Methenyltetrahydrofolate <=> 10-Formyltetrahydrofolate. 5,10-Methenyltetrahydrofolate + H2O <=> 10-Formyltetrahydrofolate + H+ (R01655, EC 3.5.4.9). Catalysed by methylenetetrahydrofolate dehydrogenase (NADP+) / methenyltetrahydrofolate cyclohydrolase: AWM71_00285.
(4) 10-Formyltetrahydrofolate <=> Tetrahydrofolate. Tetrahydrofolate + Formate + ATP <=> ADP + Orthophosphate + 10-Formyltetrahydrofolate (R00943, EC 6.3.4.3). Catalysed by formate--tetrahydrofolate ligase: AWM71_07215.

## Further reactions
- L-Methionine => S-Adenosyl-L-methionine. Orthophosphate + Diphosphate + S-Adenosyl-L-methionine <=> ATP + L-Methionine + H2O (R00177, EC 2.5.1.6). Catalysed by S-adenosylmethionine synthetase: AWM71_01860.
- 5,10-Methylenetetrahydrofolate <=> Dihydrofolate. dUMP + 5,10-Methylenetetrahydrofolate <=> Dihydrofolate + dTMP (R02101, EC 2.1.1.45). Catalysed by thymidylate synthase: AWM71_07225.
- Dihydrofolate <=> Tetrahydrofolate. Tetrahydrofolate + NAD+ <=> Dihydrofolate + NADH + H+ (R00936, EC 1.5.1.3). Catalysed by dihydrofolate reductase: AWM71_07230.
- Dihydrofolate <=> Tetrahydrofolate. Tetrahydrofolate + NADP+ <=> Dihydrofolate + NADPH + H+ (R00939, EC 1.5.1.3). Catalysed by dihydrofolate reductase: AWM71_07230.
- Folinic acid => 5,10-Methenyltetrahydrofolate. ATP + Folinic acid + H+ <=> ADP + Orthophosphate + 5,10-Methenyltetrahydrofolate (R02301, EC 6.3.3.2). Catalysed by 5-formyltetrahydrofolate cyclo-ligase: AWM71_07570.
- 5,10-Methenyltetrahydrofolate => Tetrahydrofolate. 5'-Phosphoribosylglycinamide + 5,10-Methenyltetrahydrofolate + H2O <=> 5'-Phosphoribosyl-N-formylglycinamide + Tetrahydrofolate (R04326, EC 2.1.2.2). Catalysed by phosphoribosylglycinamide formyltransferase 1: AWM71_00905.
- 10-Formyltetrahydrofolate <=> Tetrahydrofolate. 10-Formyltetrahydrofolate + 5'-Phosphoribosylglycinamide <=> Tetrahydrofolate + 5'-Phosphoribosyl-N-formylglycinamide (R04325, EC 2.1.2.2). Catalysed by phosphoribosylglycinamide formyltransferase 1: AWM71_00905.
- 10-Formyltetrahydrofolate <=> Tetrahydrofolate. 10-Formyltetrahydrofolate + 1-(5'-Phosphoribosyl)-5-amino-4-imidazolecarboxamide <=> Tetrahydrofolate + 1-(5'-Phosphoribosyl)-5-formamido-4-imidazolecarboxamide (R04560, EC 2.1.2.3). Catalysed by phosphoribosylaminoimidazolecarboxamide formyltransferase / IMP cyclohydrolase: purH (AWM71_00900).
- Folate => Tetrahydrofolate. Tetrahydrofolate + 2 NAD+ <=> Folate + 2 NADH + 2 H+ (R00937, EC 1.5.1.3). Catalysed by dihydrofolate reductase: AWM71_07230.
- Folate => Tetrahydrofolate. Tetrahydrofolate + 2 NADP+ <=> Folate + 2 NADPH + 2 H+ (R00940, EC 1.5.1.3). Catalysed by dihydrofolate reductase: AWM71_07230.
- Folate <=> Dihydrofolate. Dihydrofolate + NAD+ <=> Folate + NADH + H+ (R02235, EC 1.5.1.3). Catalysed by dihydrofolate reductase: AWM71_07230.
- Folate <=> Dihydrofolate. Dihydrofolate + NADP+ <=> Folate + NADPH + H+ (R02236, EC 1.5.1.3). Catalysed by dihydrofolate reductase: AWM71_07230.

## Other genes on the map
- AWM71_01755: dihydrolipoamide dehydrogenase [K00382; EC 1.8.1.4]
- AWM71_06345: dihydrolipoamide dehydrogenase [K00382; EC 1.8.1.4]
- AWM71_00700: hypothetical protein [K02437]

Name of this pathway: One carbon pool by folate - Aerococcus christensenii
KEGG pathway acg00670
Class: Metabolism > Metabolism of cofactors and vitamins

## Modules complete in this genome
- C1-unit interconversion, prokaryotes (M00140)
